Teichoic acid biosynthesis in Geobacillus genomosp. 3

Class: Cell wall biogenesis. Proteins placed by automatic annotation (unreviewed entries).

Member: N-acetylglucosaminyldiphosphoundecaprenol N-acetyl-beta-D-mannosaminyltransferase (EC 2.4.1.187). Genes: M493_16455 (S5ZGR0)
  UDP-N-acetyl-alpha-D-mannosamine + N-acetyl-alpha-D-glucosaminyl-di-trans,octa-cis-undecaprenyl diphosphate = N-acetyl-beta-D-mannosaminyl-(1->4)-N-acetyl-alpha-D-glucosaminyl di-trans,octa-cis-undecaprenyl diphosphate + UDP + H(+) [RHEA:16053]
